Organism: Vanilla planifolia
Source: MapMan bin assignment (PLAZA 5.0)

Genes assigned to this bin (1):
- HPP92_016383

MapMan bin: Photosynthesis > photophosphorylation > photosystem II > assembly > chaperone-like assembly factor (SCO2/CYO1)
Identifier: 1.1.1.3.16
Parent bin: Photosynthesis > photophosphorylation > photosystem II > assembly
